One subsystem of Lactobacillus sp. N54.MGS-719 (Tjmoutinho/Lactobacillus), a genome-scale metabolic model of Lactobacillus sp.: 10 reactions and 7 genes.
The model file names no subsystems; reactions are grouped by the subsystem or pathway that their identifiers have in BiGG, VMH, KEGG or MetaCyc, so a group may be only a fragment of its pathway.

- NADP + 5-10-Methylenetetrahydrofolate <=> NADPH + 5-10-Methenyltetrahydrofolate in the cytosol. 5,10-methylenetetrahydrofolate:NADP+ oxidoreductase (EC 1.5.1.5), encoded by 1637512_._3_._peg_._964 and 1637512_._3_._peg_._964.
- H2O + 5-10-Methenyltetrahydrofolate <=> H+ + 10-Formyltetrahydrofolate in the cytosol. 5,10-Methenyltetrahydrofolate 5-hydrolase(decyclizing) (EC 3.5.4.9), encoded by (1637512_._3_._peg_._117 or 1637512_._3_._peg_._1208) or (1637512_._3_._peg_._964 and 1637512_._3_._peg_._964).
- ATP + Formate + Tetrahydrofolate <=> ADP + Phosphate + 10-Formyltetrahydrofolate in the cytosol. Formate:tetrahydrofolate ligase (ADP-forming) (EC 6.3.4.3), encoded by 1637512_._3_._peg_._117 or 1637512_._3_._peg_._1208.
- 2 H+ + Tetrahydrofolate + N-Formyl-GAR <=> H2O + 5-10-Methenyltetrahydrofolate + GAR in the cytosol. rxn03005 (EC 2.1.2.2), encoded by 1637512_._3_._peg_._1279.
- H2O + 5-10-Methenyltetrahydrofolate <=> H+ + 5-Formyltetrahydrofolate in the cytosol. S-Aminomethyldihydrolipoylprotein:(6S)-tetrahydrofolate aminomethyltransferase (ammonia-forming) (EC 2.1.2.10), encoded by 1637512_._3_._peg_._1279.
- L-Glutamate + 5-Formyltetrahydrofolate <=> H+ + Tetrahydrofolate + N-Formyl-L-glutamate in the cytosol. 5-Formyltetrahydrofolate:L-glutamate N-formiminotransferase (EC 2.1.2.5), encoded by 1637512_._3_._peg_._975.
- NADP + Tetrahydrofolate <=> NADPH + H+ + Dihydrofolate in the cytosol. 5,6,7,8-Tetrahydrofolate:NADP+ oxidoreductase (EC 1.5.1.3), encoded by 1637512_._3_._peg_._561.
- NADP + Dihydrofolate <=> NADPH + H+ + Folate in the cytosol. Dihydrofolate:NADP+ oxidoreductase (EC 1.5.1.3), encoded by 1637512_._3_._peg_._561.
- ATP + 5-Formyltetrahydrofolate => ADP + Phosphate + 5-10-Methenyltetrahydrofolate in the cytosol. 5-Formyltetrahydrofolate cyclo-ligase (ADP-forming) (EC 6.3.3.2), encoded by 1637512_._3_._peg_._1070.
- NADH + H+ + 5-10-Methylenetetrahydrofolate => NAD + 5-Methyltetrahydrofolate in the cytosol. 5-methyltetrahydrofolate:NAD+ oxidoreductase (EC 1.5.1.20), no gene assigned.

Genes: 1637512_._3_._peg_._964, 1637512_._3_._peg_._975, 1637512_._3_._peg_._117, 1637512_._3_._peg_._1208, 1637512_._3_._peg_._1070, 1637512_._3_._peg_._1279, 1637512_._3_._peg_._561

Subsystem: One carbon pool by folate